# Arginine and proline metabolism - Desulfocurvibacter africanus subsp. africanus
KEGG pathway daf00330
Organism: Desulfocurvibacter africanus subsp. africanus (Prokaryotes > Bacteria > Thermodesulfobacteriota > Desulfocurvibacter)
The steps and any description are KEGG's general ones. This genome's genes are matched to them by orthology.
Only part of this genome's gene assignments is listed here.
Class: Metabolism > Amino acid metabolism

[Reactions]
- N4-Acetylaminobutanal => 4-Acetamidobutanoate. N4-Acetylaminobutanal + NAD+ + H2O <=> 4-Acetamidobutanoate + NADH + H+ (R05050, EC 1.2.1.3). Catalysed by aldehyde dehydrogenase (NAD+): Desaf_1265.
- L-Arginine => L-Ornithine. L-Arginine + H2O <=> L-Ornithine + Urea (R00551, EC 3.5.3.1). Catalysed by arginase: Desaf_0114.
- 4-Aminobutyraldehyde => 4-Aminobutanoate. 4-Aminobutyraldehyde + NADP+ + H2O <=> 4-Aminobutanoate + NADPH + H+ (R01986, EC 1.2.1.3). Catalysed by aldehyde dehydrogenase (NAD+): Desaf_1265.
- 4-Aminobutyraldehyde => 4-Aminobutanoate. 4-Aminobutyraldehyde + NAD+ + H2O <=> 4-Aminobutanoate + NADH + H+ (R02549, EC 1.2.1.3). Catalysed by aldehyde dehydrogenase (NAD+): Desaf_1265.
- L-erythro-4-Hydroxyglutamate => (4R)-4-Hydroxy-2-oxoglutarate. L-erythro-4-Hydroxyglutamate + 2-Oxoglutarate <=> (4R)-4-Hydroxy-2-oxoglutarate + L-Glutamate (R05052, EC 2.6.1.1). Catalysed by aspartate aminotransferase: Desaf_0973; aspartate aminotransferase: Desaf_1752.
